DTTP biosynthesis in Pygocentrus nattereri

Class: Pyrimidine metabolism. Proteins placed by automatic annotation (unreviewed entries).

Member: thymidylate synthase (EC 2.1.1.45). Genes: ENSPNAG00000008135.2 (A0A3B4BNQ6)
  dUMP + (6R)-5,10-methylene-5,6,7,8-tetrahydrofolate = 7,8-dihydrofolate + dTMP [RHEA:12104]
